N(7)-methylguanine-tRNA biosynthesis in Kaistella treverensis

Class: tRNA modification. Proteins placed by automatic annotation (unreviewed entries).

Member: tRNA (guanine(46)-N(7))-methyltransferase (EC 2.1.1.33). Genes: trmB (SAMN05421638_1819, A0A1I3MWF3)
  guanosine(46) in tRNA + S-adenosyl-L-methionine = N(7)-methylguanosine(46) in tRNA + S-adenosyl-L-homocysteine [RHEA:42708]
